Oxidative phosphorylation - Mesorhizobium japonicum MAFF 303099
KEGG pathway mlo00190
Organism: Mesorhizobium japonicum MAFF 303099 (Prokaryotes > Bacteria > Alphaproteobacteria > Mesorhizobium)
Projected from a reference pathway through KEGG orthologs, so not all of it need apply to this organism.
Class: Metabolism > Energy metabolism

## Reactions
Succinate + Quinone => Fumarate + Hydroquinone. Quinone + Succinate <=> Hydroquinone + Fumarate (R02164, EC 1.3.5.1). Catalysed by succinate dehydrogenase flavoprotein subunit: mll4263; succinate dehydrogenase iron-sulfur subunit: mll4260; succinate dehydrogenase cytochrome b subunit: mll4266; succinate dehydrogenase membrane anchor subunit: mll4265.
Ubiquinone + NADH + H+ => Ubiquinol + NAD+. Ubiquinone + NADH + H+ + 4 H+ <=> Ubiquinol + NAD+ + 4 H+ (R11945, EC 7.1.1.2). Catalysed by NADH-quinone oxidoreductase subunit A: mll1372; NADH-quinone oxidoreductase subunit B: mll1371; NADH-quinone oxidoreductase subunit C: mll1369; NADH-quinone oxidoreductase subunit D: mll1367; NADH-quinone oxidoreductase subunit E: mll1364, mll1366; NADH-quinone oxidoreductase subunit F: mll1365; NADH-quinone oxidoreductase subunit G: mll1362; NADH-quinone oxidoreductase subunit H: mll1361; NADH-quinone oxidoreductase subunit I: mll1359; NADH-quinone oxidoreductase subunit J: mll1358; NADH-quinone oxidoreductase subunit K: mll1357; NADH-quinone oxidoreductase subunit L: mll1355; NADH-quinone oxidoreductase subunit M: mll1354; NADH-quinone oxidoreductase subunit N: mll1352.

## Other genes on the map
mlr0365: NADH dehydrogenase [K03885; EC 1.6.5.9]
mll2707: ubiquinol-cytochrome c reductase iron-sulfur subunit [K00411; EC 7.1.1.8]
mlr0970: ubiquinol-cytochrome c reductase iron-sulfur subunit [K00411; EC 7.1.1.8]
mll2706: ubiquinol-cytochrome c reductase cytochrome b subunit [K00412]
mlr0971: ubiquinol-cytochrome c reductase iron-sulfur subunit [K00412]
mll2705: cytochrome c1 [K00413]
mll1047: heme O synthase [K02257; EC 2.5.1.141]
mlr7493: heme O synthase [K02257; EC 2.5.1.141]
mlr6849: cytochrome o ubiquinol oxidase subunit IV [K02300]
mlr1044: cytochrome c oxidase subunit IV [K02277; EC 7.1.1.9]
mlr1042: cytochrome c oxidase subunit III [K02276; EC 7.1.1.9]
mlr1043: cytochrome c oxidase subunit III [K02276; EC 7.1.1.9]
mlr7496: cytochrome c oxidase subunit III [K02276; EC 7.1.1.9]
mll9630: cytochrome C oxidase subunit I [K02274; EC 7.1.1.9]
mlr1041: cytochrome c oxidase subunit I [K02274; EC 7.1.1.9]
mlr7491: cytochrome c oxidase subunit I [K02274; EC 7.1.1.9]
mll9631: cytochrome oxidase subunit II [K02275; EC 7.1.1.9]
mlr1039: cytochrome c oxidase subunit II [K02275; EC 7.1.1.9]
mlr7490: cytochrome c oxidase subunit II [K02275; EC 7.1.1.9]
mlr7495: cytochrome-c oxidase assembly protein [K02258]
mlr8450: cytochrome c oxidase assembly protein [K02259; EC 1.17.99.9]
mll6630: cytochrome-c oxidase FixN chain [K00404; EC 7.1.1.9]
mlr6411: cytochrome-c oxidase FixN chain [K00404; EC 7.1.1.9]
mll6629: cytochrome-c oxidase FixO chain [K00405]
mlr6412: cytochrome-c oxidase FixO chain [K00405]
nitrogen fixation protein (msl6627): FixQ [K00407]
msr6413: cytochrome-c oxidase FixQ chain [K00407]
mll6628: cytochrome-c oxidase FixP chain [K00406]
mll9632: cytochrome C oxidase subunit III [K00406]
mlr6414: cytochrome-c oxidase FixP chain [K00406]
mlr6848: cytochrome o ubiquinol oxidase subunit III [K02299]
mlr6847: cytochrome o ubiquinol oxidase subunit I [K02298; EC 7.1.1.3]
mlr6846: cytochrome o ubiquinol oxidase subunit II [K02297; EC 7.1.1.3]
mlr4524: quinol oxidase subunit I [K00425; EC 7.1.1.7]
mlr4525: quinol oxidase, subunit II [K00426; EC 7.1.1.7]
mll1048: cytochrome c [K08738]
mll5495: cytochrome c [K08738]
mlr2752: cytochrome c2 [K08738]
mlr4905: cytochrome c-1 [K08738]
mll4065: ATP synthetase alpha [K02111; EC 7.1.2.2, 7.2.2.1]
mll4060: ATP synthase beta subunit [K02112; EC 7.1.2.2, 7.2.2.1]
mll4063: ATP synthase gamma subunit [K02115]
mll4066: ATP synthetase delta [K02113]
mll4059: ATP synthase epsilon subunit (atp-9) [K02114]
mlr7411: Fo ATP synthase subunit A [K02108]
mlr7413: FoF1 ATP synthase, subunit B [K02109]
mlr7415: Fo ATP synthase B chain [K02109]
msr7412: Fo ATP synthase subunit C [K02110]
mll4120: inorganic pyrophosphatase [K01507; EC 3.6.1.1]
mlr8562: inorganic pyrophosphatase [K01507; EC 3.6.1.1]
mlr8161: polyphosphate kinase [K00937; EC 2.7.4.1]
mll5641: hypothetical protein [K22468; EC 2.7.4.34]
mlr8387: hypothetical protein [K22468; EC 2.7.4.34]

## Modules complete in this genome
Cytochrome c oxidase, cbb3-type (M00156)
NADH:quinone oxidoreductase, prokaryotes (M00144)
Succinate dehydrogenase, prokaryotes (M00149)
Cytochrome bc1 complex respiratory unit (M00151)
Cytochrome c oxidase, prokaryotes (M00155)
Cytochrome o ubiquinol oxidase (M00417)
F-type ATPase, prokaryotes and chloroplasts (M00157)
